Organism: Candidatus Nitrospira nitrificans. Proteins placed by automatic annotation (unreviewed entries).

Sub-pathway: AMP from IMP
Step 1 of 2: adenylosuccinate synthase (EC 6.3.4.4). Genes: purA (COMA2_140067, A0A0S4L7R9)
  IMP + L-aspartate + GTP = N(6)-(1,2-dicarboxyethyl)-AMP + GDP + phosphate + 2 H(+) [RHEA:15753]
Step 2 of 2: adenylosuccinate lyase (EC 4.3.2.2). Genes: purB (COMA2_100097, A0A0S4L732)
  N(6)-(1,2-dicarboxyethyl)-AMP = fumarate + AMP [RHEA:16853]
  (2S)-2-[5-amino-1-(5-phospho-beta-D-ribosyl)imidazole-4-carboxamido]succinate = 5-amino-1-(5-phospho-beta-D-ribosyl)imidazole-4-carboxamide + fumarate [RHEA:23920]

Pathway: AMP biosynthesis via de novo pathway (purine metabolism) in Candidatus Nitrospira nitrificans.
